LPS core biosynthesis in Noviherbaspirillum denitrificans

Class: Bacterial outer membrane biogenesis. Proteins placed by automatic annotation (unreviewed entries).

Member: lipid IVA 3-deoxy-D-manno-octulosonic acid transferase (EC 2.4.99.12). Genes: AYR66_04520 (A0A254TE96)
  lipid IVA (E. coli) + CMP-3-deoxy-beta-D-manno-octulosonate = alpha-Kdo-(2->6)-lipid IVA (E. coli) + CMP + H(+) [RHEA:28066]
